Biotin biosynthesis in Salinibacterium UTAS2018

Genome GCF_004118935.1 (Actinomycetota); 5 of 8 orthologous groups present.

- UbiE, Ubiquinone/menaquinone biosynthesis C-methylase UbiE/MenG (COG2226): ESZ53_RS04165 (WP_129071677.1, 263 aa), ESZ53_RS11635 (WP_129073602.1, 261 aa), ESZ53_RS11920 (WP_246837312.1, 215 aa)
- CypX, Cytochrome P450 (COG2124; EC 1.14.14.46): ESZ53_RS10675 (WP_129072812.1, 402 aa), ESZ53_RS13880 (WP_129073369.1, 414 aa)
- BioF, 7-keto-8-aminopelargonate synthetase (COG0156; EC 2.3.1.47): ESZ53_RS11805 (WP_129073008.1, 393 aa)
- BioA, Adenosylmethionine-8-amino-7-oxononanoate aminotransferase (COG0161; EC 2.6.1.62): ESZ53_RS00765 (WP_129071090.1, 460 aa), ESZ53_RS08805 (WP_129072482.1, 441 aa), ESZ53_RS10310 (WP_129072746.1, 463 aa), ESZ53_RS10855 (WP_129072846.1, 439 aa)
- BirA2, Biotin-protein ligase (COG0340; EC 6.3.4.15): ESZ53_RS05880 (WP_129071971.1, 258 aa)
Not found in this genome: BioW (COG1424), BioD (COG0132), BioB (COG0502)
